MapMan bin: Protein biosynthesis > translation initiation > Pre-Initiation Complex (PIC) module > eIF2 Met-tRNA binding factor activity > eIF2-GDP recycling complex (eIF2B) > component eIF2B-alpha
Species: Oryza sativa ssp. indica
Database: MapMan bin assignment (PLAZA 5.0)
Identifier: 17.4.1.2.3.1
Parent bin: Protein biosynthesis > translation initiation > Pre-Initiation Complex (PIC) module > eIF2 Met-tRNA binding factor activity > eIF2-GDP recycling complex (eIF2B)

Genes assigned to this bin (1):
- OsR498G1221661600.01
